# Glycine, serine and threonine metabolism - Oceanicoccus sagamiensis
KEGG pathway osg00260
Organism: Oceanicoccus sagamiensis (Prokaryotes > Bacteria > other Gammaproteobacteria > Oceanicoccus)
Genes are placed on KEGG's reference pathway by orthology. The organism may not use every step.
Class: Metabolism > Amino acid metabolism

Serine is derived from 3-phospho-D-glycerate, an intermediate of glycolysis, and glycine is derived from serine. Threonine is an essential amino acid, which animals cannot synthesize. In bacteria and plants, threonine is derived from aspartate.

Threonine biosynthesis, aspartate => homoserine => threonine (module M00018, complete in this genome)
1. L-Aspartate => 4-Phospho-L-aspartate. ATP + L-Aspartate <=> ADP + 4-Phospho-L-aspartate (R00480, EC 2.7.2.4). Catalysed by aspartate kinase: BST96_12165.
2. 4-Phospho-L-aspartate => L-Aspartate 4-semialdehyde. L-Aspartate 4-semialdehyde + Orthophosphate + NADP+ <=> 4-Phospho-L-aspartate + NADPH + H+ (R02291, EC 1.2.1.11). Catalysed by aspartate-semialdehyde dehydrogenase: BST96_18620.
3. L-Aspartate 4-semialdehyde <=> L-Homoserine. L-Homoserine + NAD+ <=> L-Aspartate 4-semialdehyde + NADH + H+ (R01773, EC 1.1.1.3). Catalysed by homoserine dehydrogenase: BST96_15520. Alternatively: L-Homoserine + NADP+ <=> L-Aspartate 4-semialdehyde + NADPH + H+ (R01775, EC 1.1.1.3). Catalysed by homoserine dehydrogenase: BST96_15520.
4. L-Homoserine => O-Phospho-L-homoserine. ATP + L-Homoserine <=> ADP + O-Phospho-L-homoserine (R01771, EC 2.7.1.39). Catalysed by phosphoserine / homoserine phosphotransferase: BST96_19485.
5. O-Phospho-L-homoserine => L-Threonine. O-Phospho-L-homoserine + H2O <=> L-Threonine + Orthophosphate (R01466, EC 4.2.3.1). Catalysed by threonine synthase: BST96_15525.

Serine biosynthesis, glycerate-3P => serine (module M00020, complete in this genome)
1. 3-Phospho-D-glycerate <=> 3-Phosphonooxypyruvate. 3-Phospho-D-glycerate + NAD+ <=> 3-Phosphonooxypyruvate + NADH + H+ (R01513, EC 1.1.1.95). Catalysed by D-3-phosphoglycerate dehydrogenase / 2-oxoglutarate reductase: BST96_05985, BST96_16420.
2. 3-Phosphonooxypyruvate <=> O-Phospho-L-serine. O-Phospho-L-serine + 2-Oxoglutarate <=> 3-Phosphonooxypyruvate + L-Glutamate (R04173, EC 2.6.1.52). Catalysed by phosphoserine aminotransferase: BST96_13485.
3. O-Phospho-L-serine => L-Serine. O-Phospho-L-serine + H2O <=> L-Serine + Orthophosphate (R00582, EC 3.1.3.3). Catalysed by phosphoserine phosphatase: BST96_05155; phosphoserine / homoserine phosphotransferase: BST96_19485.

Glycine cleavage system (module M00621, complete in this genome)
1. Glycine + Lipoylprotein <=> [Protein]-S8-aminomethyldihydrolipoyllysine + CO2 (R03425, EC 1.4.4.2). Catalysed by glycine cleavage system P protein (glycine dehydrogenase): BST96_01625.
2. [Protein]-S8-aminomethyldihydrolipoyllysine + Tetrahydrofolate <=> Dihydrolipoylprotein + 5,10-Methylenetetrahydrofolate + Ammonia (R04125, EC 2.1.2.10). Catalysed by glycine cleavage system T protein (aminomethyltransferase): BST96_00205, gcvT (BST96_01620), BST96_18485.
3. Dihydrolipoylprotein => Lipoylprotein. Dihydrolipoylprotein + NAD+ <=> Lipoylprotein + NADH + H+ (R03815, EC 1.8.1.4). Catalysed by dihydrolipoyl dehydrogenase: BST96_16930, BST96_19685.
4. From the substrate of step 2: Glycine + Tetrahydrofolate => Ammonia + 5,10-Methylenetetrahydrofolate. Glycine + Tetrahydrofolate + NAD+ <=> 5,10-Methylenetetrahydrofolate + Ammonia + CO2 + NADH + H+ (R01221, EC 1.4.1.27). Catalysed by glycine cleavage system P protein (glycine dehydrogenase): BST96_01625; dihydrolipoyl dehydrogenase: BST96_16930, BST96_19685; glycine cleavage system T protein (aminomethyltransferase): BST96_00205, gcvT, BST96_18485; glycine cleavage system H protein: BST96_05890.

Betaine degradation, bacteria, betaine => pyruvate (module M00975, partly present)
1. Betaine => N,N-Dimethylglycine. Reaction R13016. No gene is listed for this step.
2. N,N-Dimethylglycine => Sarcosine. Reaction R01564 or R01565 or R13028. No gene is listed for this step.
3. Sarcosine => Glycine. Sarcosine + H2O + Oxygen <=> Glycine + Formaldehyde + Hydrogen peroxide (R00610, EC 1.5.3.1). Catalysed by sarcosine oxidase, subunit alpha: BST96_06715; sarcosine oxidase, subunit gamma: BST96_06720. Alternatively: Sarcosine + Tetrahydrofolate + Oxygen <=> Glycine + 5,10-Methylenetetrahydrofolate + Hydrogen peroxide (R12967, EC 1.5.3.24). Catalysed by sarcosine oxidase, subunit alpha: BST96_06715; sarcosine oxidase, subunit gamma: BST96_06720.
4. Glycine <=> L-Serine. 5,10-Methylenetetrahydrofolate + Glycine + H2O <=> Tetrahydrofolate + L-Serine (R00945, EC 2.1.2.1). Catalysed by glycine hydroxymethyltransferase: glyA (BST96_09905).
5. L-Serine => Pyruvate. L-Serine <=> Pyruvate + Ammonia (R00220, EC 4.3.1.17, 4.3.1.19). Catalysed by L-serine dehydratase: BST96_19365; threonine dehydratase: BST96_05955.

Further reactions
* Glycine <=> L-2-Amino-3-oxobutanoic acid. Acetyl-CoA + Glycine <=> CoA + L-2-Amino-3-oxobutanoic acid (R00371, EC 2.3.1.29). Catalysed by glycine C-acetyltransferase: BST96_14645.
* Aminoacetone => Methylglyoxal. Aminoacetone + H2O + Oxygen <=> Methylglyoxal + Ammonia + Hydrogen peroxide (R02529, EC 1.4.3.4). Catalysed by monoamine oxidase: BST96_13020.
* Glycine <=> Glyoxylate. Glycine + 2-Oxoglutarate <=> Glyoxylate + L-Glutamate (R00372, EC 2.6.1.44). Catalysed by alanine-glyoxylate transaminase / serine-glyoxylate transaminase / serine-pyruvate transaminase: BST96_09545, BST96_11770.
* L-Threonine => 2-Oxobutanoate. L-Threonine <=> 2-Oxobutanoate + Ammonia (R00996, EC 4.3.1.19). Catalysed by threonine dehydratase: BST96_05955.
* L-Threonine => L-2-Amino-3-oxobutanoic acid. L-Threonine + NAD+ <=> L-2-Amino-3-oxobutanoic acid + NADH + H+ (R01465, EC 1.1.1.103). Catalysed by threonine 3-dehydrogenase: BST96_14640.
* L-Serine <=> Hydroxypyruvate. L-Serine + Pyruvate <=> Hydroxypyruvate + L-Alanine (R00585, EC 2.6.1.51). Catalysed by alanine-glyoxylate transaminase / serine-glyoxylate transaminase / serine-pyruvate transaminase: BST96_09545, BST96_11770.
* L-Serine <=> Glycine. L-Serine + Glyoxylate <=> Hydroxypyruvate + Glycine (R00588, EC 2.6.1.45). Catalysed by alanine-glyoxylate transaminase / serine-glyoxylate transaminase / serine-pyruvate transaminase: BST96_09545, BST96_11770.
* L-Serine => Phosphatidylserine. CDP-diacylglycerol + L-Serine <=> CMP + Phosphatidylserine (R01800, EC 2.7.8.8). Catalysed by CDP-diacylglycerol---serine O-phosphatidyltransferase: BST96_01040.
* L-Serine => L-Tryptophan. L-Serine + Indoleglycerol phosphate <=> L-Tryptophan + D-Glyceraldehyde 3-phosphate + H2O (R02722, EC 4.2.1.20). Catalysed by tryptophan synthase alpha chain: BST96_18595; tryptophan synthase beta chain: BST96_18600.
* D-Glycerate => 3-Phospho-D-glycerate. ATP + D-Glycerate <=> ADP + 3-Phospho-D-glycerate (R01514, EC 2.7.1.31). Catalysed by D-glycerate 3-kinase: BST96_06280.
* 2-Phospho-D-glycerate <=> 3-Phospho-D-glycerate (R01518, EC 5.4.2.12). Catalysed by 2,3-bisphosphoglycerate-independent phosphoglycerate mutase: BST96_05390.

Modules complete in this genome
* Serine biosynthesis, glycerate-3P => serine (M00020)
* Threonine biosynthesis, aspartate => homoserine => threonine (M00018)
* Glycine cleavage system (M00621)
